EMBL GEMs Leuconostoc kimchii IMSNU 11154: ATP-driven transport
Organism: Leuconostoc kimchii IMSNU 11154
3 reactions and 6 genes.
The model file names no subsystems; reactions are grouped by the subsystem or pathway that their identifiers have in BiGG, VMH, KEGG or MetaCyc, so a group may be only a fragment of its pathway.

- ATP [cytosol] + H2O [cytosol] + L-Lysine [extracellular space] → ADP [cytosol] + H+ [cytosol] + L-Lysine [cytosol] + Phosphate [cytosol]. L-lysine transport via ABC system (EC 3.6.3.21), encoded by WP_013103075.1.
- ATP [cytosol] + H2O [cytosol] + Raffinose [extracellular space] → ADP [cytosol] + H+ [cytosol] + Phosphate [cytosol] + Raffinose [cytosol]. Raffinose transport via ABC system (import), no gene assigned.
- ATP [cytosol] + H2O [cytosol] + L-Threonine [extracellular space] → ADP [cytosol] + H+ [cytosol] + Phosphate [cytosol] + L-Threonine [cytosol]. L-threonine transport via ABC system, encoded by WP_013102594.1 and WP_013102595.1 and WP_013102596.1 and WP_013102597.1 and WP_013102598.1.

Genes: WP_013103075.1, WP_013102594.1, WP_013102595.1, WP_013102596.1, WP_013102597.1, WP_013102598.1